A KEGG organism pathway
Organism: Arvicola amphibius (Eurasian water vole) (Eukaryotes > Animals > Mammals > Rodents)
Genes are placed on KEGG's reference pathway by orthology. The organism may not use every step.

[Genes]
  119824712: carbonyl reductase [NADPH] 1-like [K00079; EC 1.1.1.184, 1.1.1.189, 1.1.1.197]
  119824713: carbonyl reductase [NADPH] 1 [K00079; EC 1.1.1.184, 1.1.1.189, 1.1.1.197]
  119824714: carbonyl reductase [NADPH] 1-like [K00079; EC 1.1.1.184, 1.1.1.189, 1.1.1.197]
  119812563: arylamine N-acetyltransferase 1 [K00622; EC 2.3.1.5]
  119813085: arylamine N-acetyltransferase 3-like [K00622; EC 2.3.1.5]
  119813102: arylamine N-acetyltransferase 2 [K00622; EC 2.3.1.5]
  119806347: LOW QUALITY PROTEIN: UDP-glucuronosyltransferase 2A2-like [K00699; EC 2.4.1.17]
  119807687: UDP-glucuronosyltransferase 2B17-like [K00699; EC 2.4.1.17]
  119807696: UDP-glucuronosyltransferase 2B17-like isoform X1 [K00699; EC 2.4.1.17]
  119807714: UDP-glucuronosyltransferase 2B17-like [K00699; EC 2.4.1.17]
  119807722: UDP-glucuronosyltransferase 2B17-like [K00699; EC 2.4.1.17]
  119807732: UDP-glucuronosyltransferase 2B17-like isoform X1 [K00699; EC 2.4.1.17]
  119807749: UDP-glucuronosyltransferase 2B17-like isoform X1 [K00699; EC 2.4.1.17]
  119812268: UDP-glucuronosyltransferase 2A3-like isoform X1 [K00699; EC 2.4.1.17]
  119817029: UDP-glucuronosyltransferase 2A2 isoform X2 [K00699; EC 2.4.1.17]
  119820370: UDP-glucuronosyltransferase 2B1 [K00699; EC 2.4.1.17]
  119820660: UDP-glucuronosyltransferase 1-2-like [K00699; EC 2.4.1.17]
  119820716: UDP-glucuronosyltransferase 1-2 isoform X1 [K00699; EC 2.4.1.17]
  119820717: UDP-glucuronosyltransferase 1A7-like [K00699; EC 2.4.1.17]
  119820718: LOW QUALITY PROTEIN: UDP-glucuronosyltransferase 1A7-like [K00699; EC 2.4.1.17]
  119820719: LOW QUALITY PROTEIN: UDP-glucuronosyltransferase 1A8-like [K00699; EC 2.4.1.17]
  119820720: UDP-glucuronosyltransferase 1A8-like [K00699; EC 2.4.1.17]
  119820721: UDP-glucuronosyltransferase 1A7-like [K00699; EC 2.4.1.17]
  119820722: UDP-glucuronosyltransferase 1A7-like [K00699; EC 2.4.1.17]
  119820723: UDP-glucuronosyltransferase 1A9-like [K00699; EC 2.4.1.17]
  119820726: UDP-glucuronosyltransferase 1A8-like [K00699; EC 2.4.1.17]
  119820794: UDP-glucuronosyltransferase 1A8-like [K00699; EC 2.4.1.17]
  119821012: UDP-glucuronosyltransferase 1A8-like [K00699; EC 2.4.1.17]
  119821939: UDP-glucuronosyltransferase 1A9-like [K00699; EC 2.4.1.17]
  119821940: LOW QUALITY PROTEIN: UDP-glucuronosyltransferase 1A8-like [K00699; EC 2.4.1.17]
  119822847: UDP-glucuronosyltransferase 2B7-like isoform X1 [K00699; EC 2.4.1.17]
  119822864: UDP-glucuronosyltransferase 2B7-like isoform X1 [K00699; EC 2.4.1.17]
  119822892: UDP-glucuronosyltransferase 2B7-like isoform X1 [K00699; EC 2.4.1.17]
  119826010: UDP-glucuronosyltransferase 2B31-like isoform X1 [K00699; EC 2.4.1.17]
  119826027: UDP-glucuronosyltransferase 2B31-like [K00699; EC 2.4.1.17]
  119826038: UDP-glucuronosyltransferase 2B31-like [K00699; EC 2.4.1.17]
  119826049: UDP-glucuronosyltransferase 2B31-like isoform X1 [K00699; EC 2.4.1.17]
  119800665: LOW QUALITY PROTEIN: glutathione S-transferase Mu 3-like [K00799; EC 2.5.1.18]
  Gstm3 (119800819): glutathione S-transferase Mu 3 [K00799; EC 2.5.1.18]
  119800820: glutathione S-transferase Mu 2-like [K00799; EC 2.5.1.18]
  119800821: glutathione S-transferase Mu 1 [K00799; EC 2.5.1.18]
  119800822: glutathione S-transferase Mu 1-like [K00799; EC 2.5.1.18]
  119800823: glutathione S-transferase Mu 4 isoform X1 [K00799; EC 2.5.1.18]
  119800824: glutathione S-transferase Mu 4-like [K00799; EC 2.5.1.18]
  119800825: glutathione S-transferase Mu 2 [K00799; EC 2.5.1.18]
  119800828: glutathione S-transferase Mu 7 [K00799; EC 2.5.1.18]
  119805014: glutathione S-transferase A2-like [K00799; EC 2.5.1.18]
  119805073: glutathione S-transferase A2-like [K00799; EC 2.5.1.18]
  Mgst1 (119806887): microsomal glutathione S-transferase 1 [K00799; EC 2.5.1.18]
  119809017: glutathione S-transferase A2-like isoform X1 [K00799; EC 2.5.1.18]
  119809018: glutathione S-transferase A2-like isoform X1 [K00799; EC 2.5.1.18]
  119809423: glutathione S-transferase A2-like [K00799; EC 2.5.1.18]
  119809666: glutathione S-transferase A4 isoform X1 [K00799; EC 2.5.1.18]
  Gsto2 (119810380): glutathione S-transferase omega-2 isoform X1 [K00799; EC 2.5.1.18]
  Gsto1 (119810407): glutathione S-transferase omega-1 [K00799; EC 2.5.1.18]
  119817036: glutathione S-transferase A2-like [K00799; EC 2.5.1.18]
  119822331: LOW QUALITY PROTEIN: glutathione S-transferase alpha-3-like [K00799; EC 2.5.1.18]
  119822623: glutathione S-transferase A6 [K00799; EC 2.5.1.18]
  119822639: glutathione S-transferase theta-3 [K00799; EC 2.5.1.18]
  119822842: glutathione S-transferase-like [K00799; EC 2.5.1.18]
  119823006: glutathione S-transferase theta-1 isoform X1 [K00799; EC 2.5.1.18]
  119823076: glutathione S-transferase theta-2-like isoform X1 [K00799; EC 2.5.1.18]
  119826537: glutathione S-transferase A2 [K00799; EC 2.5.1.18]
  Mgst2 (119826538): microsomal glutathione S-transferase 2 [K00799; EC 2.5.1.18]
  Mgst3 (119828086): microsomal glutathione S-transferase 3 [K00799; EC 2.5.1.18]
  119827559: epoxide hydrolase 1-like [K01253; EC 3.3.2.9]
  119828107: epoxide hydrolase 1 [K01253; EC 3.3.2.9]
  Hpgds (119807046): hematopoietic prostaglandin D synthase [K04097; EC 5.3.99.2, 2.5.1.18]
  119808952: cytochrome P450 1A1 [K07408; EC 1.14.14.1]
  119808953: cytochrome P450 1A2-like isoform X1 [K07409; EC 1.14.14.1]
  119808954: cytochrome P450 1A2-like [K07409; EC 1.14.14.1]
  119808956: cytochrome P450 1A2 [K07409; EC 1.14.14.1]
  119807802: cytochrome P450 1B1 [K07410; EC 1.14.14.1]
  119808112: cytochrome P450 2C11-like [K07413; EC 1.14.14.1]
  119808461: cytochrome P450 2C26-like isoform X1 [K07413; EC 1.14.14.1]
  119808473: LOW QUALITY PROTEIN: cytochrome P450 2C26-like [K07413; EC 1.14.14.1]
  119808480: cytochrome P450 2C26-like isoform X1 [K07413; EC 1.14.14.1]
  119808972: cytochrome P450 2C19-like isoform X1 [K07413; EC 1.14.14.1]
  119811688: cytochrome P450 2C70-like [K07413; EC 1.14.14.1]
  119814029: cytochrome P450 2C70-like [K07413; EC 1.14.14.1]
  119818815: cytochrome P450 2C55 isoform X1 [K07413; EC 1.14.14.1]
  119824915: cytochrome P450 2C25-like [K07413; EC 1.14.14.1]
  119824922: cytochrome P450 2C26 isoform X1 [K07413; EC 1.14.14.1]
  119809971: cytochrome P450 2E1 [K07415; EC 1.14.14.-]
  119824363: cytochrome P450 3A6-like [K07424; EC 1.14.14.1]
  119824438: cytochrome P450 3A9-like [K07424; EC 1.14.14.1]
  119824441: cytochrome P450 3A9 [K07424; EC 1.14.14.1]
  119824659: cytochrome P450 3A11 [K07424; EC 1.14.14.1]
  119824660: cytochrome P450 3A31-like isoform X1 [K07424; EC 1.14.14.1]
  119824661: cytochrome P450 3A11-like [K07424; EC 1.14.14.1]
  119825569: cytochrome P450 3A11-like isoform X1 [K07424; EC 1.14.14.1]
  119825570: cytochrome P450 3A18-like [K07424; EC 1.14.14.1]
  119820952: sulfotransferase 2A1-like isoform X1 [K11822; EC 2.8.2.14]
  Ptgs2 (119827843): prostaglandin G/H synthase 2 [K11987; EC 1.14.99.1]
  Gstk1 (119806933): glutathione S-transferase kappa 1 isoform X1 [K13299; EC 2.5.1.18]
  119807086: glutathione S-transferase kappa 1-like [K13299; EC 2.5.1.18]
  119819479: glutathione S-transferase kappa 1-like [K13299; EC 2.5.1.18]
  119826793: glutathione S-transferase kappa 1-like [K13299; EC 2.5.1.18]
  Hsd11b1 (119827826): corticosteroid 11-beta-dehydrogenase isozyme 1 [K15680; EC 1.1.1.146]
  119817596: glutathione S-transferase P-like [K23790; EC 2.5.1.18]
  119821268: LOW QUALITY PROTEIN: glutathione S-transferase P-like [K23790; EC 2.5.1.18]
  119823311: glutathione S-transferase P-like [K23790; EC 2.5.1.18]

Name of this pathway: Chemical carcinogenesis - DNA adducts - Arvicola amphibius (Eurasian water vole)
KEGG pathway aamp05204
Class: Human Diseases > Cancer: overview
